Organism: Psychroserpens burtonensis. Proteins placed by automatic annotation (unreviewed entries).

Member: glycine hydroxymethyltransferase (EC 2.1.2.1). Genes: glyA (ES692_09445, A0A5C7BE23)
  (6R)-5,10-methylene-5,6,7,8-tetrahydrofolate + glycine + H2O = (6S)-5,6,7,8-tetrahydrofolate + L-serine [RHEA:15481]
Member: methenyltetrahydrofolate cyclohydrolase (EC 3.5.4.9); methylenetetrahydrofolate dehydrogenase (NADP(+)) (EC 1.5.1.5). Genes: folD (ES692_13565, A0A5C7B6H8)
  (6R)-5,10-methenyltetrahydrofolate + H2O = (6R)-10-formyltetrahydrofolate + H(+) [RHEA:23700]
  (6R)-5,10-methylene-5,6,7,8-tetrahydrofolate + NADP(+) = (6R)-5,10-methenyltetrahydrofolate + NADPH [RHEA:22812]

Pathway: tetrahydrofolate interconversion (one-carbon metabolism) in Psychroserpens burtonensis.
